Clusters of the STRING functional association network
Organism: Enterococcus mundtii

PD-(D/E)XK nuclease superfamily, and Nitroreductase: OTP27137.1, Ptr2, AddB, addA, OTP27141.1
Mixed, incl. glutaminyl-tRNA synthase (glutamine-hydrolyzing) activity, and Asparagine metabolic process: OTP26547.1, OTP27313.1, gatB, gatA, gatC, asnB, OTP27870.1, OTP27871.1, OTP27872.1, asnC, OTP27874.1, OTP27875.1, dinG, OTP27877.1, OTP28476.1
glutaminyl-tRNA synthase (glutamine-hydrolyzing) activity: OTP27313.1, gatB, gatA, gatC, asnC
Mixed, incl. Ketone catabolic process, and ATP-dependent helicase, C-terminal: OTP27870.1, OTP27871.1, OTP27872.1, OTP27875.1, dinG, OTP27877.1, OTP28476.1
Mixed, incl. Ribonucleoside monophosphate biosynthetic process, and One-carbon metabolic process: OTP26513.1, OTP26514.1, pyrG, folD, OTP27046.1, OTP27048.1, OTP27049.1, OTP27051.1, OTP27052.1, xpt, PbuX, purE, purK, OTP27057.1, OTP27058.1, purC, purS, purQ, purL, purF, purM, purN, purH, purD, OTP27068.1, OTP27069.1, guaC, OTP27071.1, fhs, OTP27228.1, OTP27229.1, OTP27230.1, OTP27231.1, lspA, RluD, pyrR, PyrP, pyrB, pyrC, carA, carB, pyrK, pyrD, pyrF, pyrE, OTP27244.1, OTP27245.1, OTP27246.1, OTP27247.1, pyrD-2, glyA, guaB, purA, guaA
Mixed, incl. Ribonucleoside monophosphate biosynthetic process, and One-carbon metabolic process: OTP26513.1, OTP26514.1, pyrG, folD, purE, purK, OTP27057.1, OTP27058.1, purC, purS, purQ, purL, purF, purM, purN, purH, purD, OTP27068.1, OTP27069.1, guaC, OTP27071.1, fhs, OTP27228.1, OTP27229.1, OTP27230.1, OTP27231.1, lspA, RluD, pyrR, PyrP, pyrB, pyrC, carA, carB, pyrK, pyrD, pyrF, pyrE, OTP27244.1, OTP27245.1, OTP27246.1, OTP27247.1, pyrD-2, glyA, guaB, purA, guaA
Purine biosynthesis, and Tetrahydrofolate interconversion: pyrG, folD, purE, purK, OTP27057.1, OTP27058.1, purC, purS, purQ, purL, purF, purM, purN, purH, purD, OTP27068.1, OTP27069.1, guaC, OTP27071.1, fhs, glyA, guaB, purA, guaA
Purine biosynthesis: pyrG, purE, purK, OTP27057.1, purC, purS, purQ, purL, purF, purM, purN, purH, purD, guaC, guaB, purA, guaA
De novo IMP biosynthetic process: purE, purK, OTP27057.1, purC, purS, purQ, purL, purF, purM, purN, purH, purD
De novo IMP biosynthetic process: purF, purM, purN, purH, purD
GMP biosynthesis, and IMP dehydrogenase/GMP reductase: pyrG, guaC, guaB, purA, guaA
Mixed, incl. De novo UMP biosynthetic process, and dUMP metabolic process: OTP26513.1, OTP26514.1, OTP27228.1, OTP27229.1, OTP27230.1, OTP27231.1, lspA, RluD, pyrR, PyrP, pyrB, pyrC, carA, carB, pyrK, pyrD, pyrF, pyrE, OTP27244.1, OTP27245.1, OTP27246.1, OTP27247.1, pyrD-2
Mixed, incl. De novo UMP biosynthetic process, and Xanthine/uracil permease: OTP27228.1, OTP27229.1, OTP27230.1, OTP27231.1, lspA, RluD, pyrR, PyrP, pyrB, pyrC, carA, carB, pyrK, pyrD, pyrF, pyrE, pyrD-2
De novo UMP biosynthetic process: pyrB, pyrC, carA, carB, pyrK, pyrD, pyrF, pyrE
Mixed, incl. Aspartic-type peptidase activity, and Pseudouridine synthase, RluC/RluD: OTP27228.1, OTP27229.1, OTP27230.1, OTP27231.1, lspA, RluD
